Cell wall organisation > pectin > rhamnogalacturonan I > modification and degradation > alpha-L-arabinofuranosidase activities
Eragrostis curvula, MapMan bin assignment (PLAZA 5.0)

Identifier: 21.3.2.2.4
Parent bin: Cell wall organisation > pectin > rhamnogalacturonan I > modification and degradation
Child terms with annotated genes: Cell wall organisation > pectin > rhamnogalacturonan I > modification and degradation > alpha-L-arabinofuranosidase activities > bifunctional alpha-L-arabinofuranosidase and beta-D-xylosidase (ASD) (8); Cell wall organisation > pectin > rhamnogalacturonan I > modification and degradation > alpha-L-arabinofuranosidase activities > bifunctional alpha-L-arabinofuranosidase and beta-D-xylosidase (BXL) (8)

Cell wall organisation > pectin > rhamnogalacturonan I > modification and degradation > alpha-L-arabinofuranosidase activities > bifunctional alpha-L-arabinofuranosidase and beta-D-xylosidase (ASD) (8):
EJB05_29715, EJB05_29710, EJB05_10457, EJB05_57397, EJB05_29719, EJB05_57400, EJB05_02091, EJB05_06852

Cell wall organisation > pectin > rhamnogalacturonan I > modification and degradation > alpha-L-arabinofuranosidase activities > bifunctional alpha-L-arabinofuranosidase and beta-D-xylosidase (BXL) (8):
EJB05_20060, EJB05_25943, EJB05_28271, EJB05_28284, EJB05_28293, EJB05_30923, EJB05_39861, EJB05_42171
